Organism: Acidipropionibacterium jensenii. Proteins placed by automatic annotation (unreviewed entries).

Other members. Genes: lspA (NCTC13652_00684, A0A3S4UWI7)

Pathway: lipoprotein biosynthesis (signal peptide cleavage) (protein modification) in Acidipropionibacterium jensenii.
